Organism: Paracoccus gahaiensis. Proteins placed by automatic annotation (unreviewed entries).

Sub-pathway: 2-dehydro-3-deoxy-D-gluconate from pectin
Step 4 of 5: 5-dehydro-4-deoxy-D-glucuronate isomerase (EC 5.3.1.17). Genes: kduI (FA743_09955, A0A4U0RBC2)
  5-dehydro-4-deoxy-D-glucuronate = 3-deoxy-D-glycero-2,5-hexodiulosonate [RHEA:23896]

Pathway: pectin degradation (glycan metabolism) in Paracoccus gahaiensis.
